Response to iron deficiency

Organism: Musa acuminata
Source: Plant Reactome R-MAC-9025714

Inferred computationally, by protein orthology, from the curated rice pathway; names of forms and residue numbers follow that pathway's proteins.

Parent pathway: Inorganic nutrients metabolism
Child pathways:
- Mugineic acid biosynthesis (followed by: Iron uptake and transport in root vascular system)
- Iron uptake and transport in root vascular system

Members (sub-pathways included) (24): Ma01_g06520, Ma01_g09270, Ma02_g00960, Ma02_g09900, Ma03_g08390, Ma03_g12530, Ma04_g29560, Ma04_g31340, Ma04_g35610, Ma05_g23390, Ma05_g23490, Ma05_g28320, Ma06_g00770, Ma07_g00850, Ma07_g02100, Ma07_g22980, Ma08_g06060, Ma08_g18800, Ma08_g18840, Ma11_g09020, Ma11_g13510, Ma11_g19090, Ma11_g19100, Ma11_g24700